C-type lectin receptors (CLRs)

Organism: Xenopus tropicalis
Source: Reactome R-XTR-5621481; GO: stimulatory C-type lectin receptor signaling pathway (GO:0002223)

Inferred computationally, by protein orthology, from the curated human pathway; names of forms and residue numbers follow that pathway's proteins.

Part of: Innate Immune System
Child pathways:
- CD209 (DC-SIGN) signaling
- Dectin-2 family
- CLEC7A (Dectin-1) signaling

References, PMID: 19521399, 24330199

Genes (sub-pathways included) (56): bcl10, card9, chuk, fyn, ikbkb, ikbkg, lyn, malt1, map3k14, map3k7, nfatc2, nfatc3, nfkb2, pak1, pak2, pak3, plcg2, ppp3ca, ppp3cc, ppp3r1, prkcd, psma1, psma2, psma3, psma4, psma5, psma6, psma7, psmb1, psmb2, psmc1, psmc2, psmc3, psmc4, psmc5, psmc6, psmd1, psmd11, psmd12, psmd13, psmd14, psmd2, psmd3, psmd6, psmd7, psmd8, raf1, relb, rps27a, syk, tab1, tab2, tab3, traf6, uba52, ubc